Pathway: Aminoacyl-tRNA biosynthesis - Trueperella bernardiae
KEGG pathway tber00970
Organism: Trueperella bernardiae (Prokaryotes > Bacteria > Actinomycetota > Trueperella)
Genes are placed on KEGG's reference pathway by orthology. The organism may not use every step.
Only part of this genome's gene assignments is listed here.
Class: Genetic Information Processing > Translation

Reactions
* L-Tyrosine => L-Tyrosyl-tRNA(Tyr). ATP + L-Tyrosine + tRNA(Tyr) <=> AMP + Diphosphate + L-Tyrosyl-tRNA(Tyr) (R02918, EC 6.1.1.1). Catalysed by tyrosyl-tRNA synthetase: tyrS (QPC17_04920).
* L-Alanine => L-Alanyl-tRNA. ATP + L-Alanine + tRNA(Ala) <=> AMP + Diphosphate + L-Alanyl-tRNA (R03038, EC 6.1.1.7). Catalysed by alanyl-tRNA synthetase: alaS (QPC17_04175).
* L-Arginine => L-Arginyl-tRNA(Arg). ATP + L-Arginine + tRNA(Arg) <=> AMP + Diphosphate + L-Arginyl-tRNA(Arg) (R03646, EC 6.1.1.19). Catalysed by arginyl-tRNA synthetase: argS (QPC17_06820).
* L-Asparaginyl-tRNA(Asn) => L-Aspartyl-tRNA(Asn). L-Asparaginyl-tRNA(Asn) + L-Glutamate + Orthophosphate + ADP <=> L-Aspartyl-tRNA(Asn) + L-Glutamine + ATP + H2O (R04212, EC 6.3.5.6). Catalysed by aspartyl-tRNA(Asn)/glutamyl-tRNA(Gln) amidotransferase subunit A: gatA (QPC17_06420); aspartyl-tRNA(Asn)/glutamyl-tRNA(Gln) amidotransferase subunit B: gatB (QPC17_06415); aspartyl-tRNA(Asn)/glutamyl-tRNA(Gln) amidotransferase subunit C: gatC (QPC17_06425).
* L-Cysteine => L-Cysteinyl-tRNA(Cys). ATP + L-Cysteine + tRNA(Cys) <=> AMP + Diphosphate + L-Cysteinyl-tRNA(Cys) (R03650, EC 6.1.1.16). Catalysed by cysteinyl-tRNA synthetase: cysS (QPC17_08185).
* Glutaminyl-tRNA => L-Glutamyl-tRNA(Gln). Glutaminyl-tRNA + L-Glutamate + Orthophosphate + ADP <=> L-Glutamyl-tRNA(Gln) + L-Glutamine + ATP + H2O (R03905, EC 6.3.5.7). Catalysed by aspartyl-tRNA(Asn)/glutamyl-tRNA(Gln) amidotransferase subunit A: gatA; aspartyl-tRNA(Asn)/glutamyl-tRNA(Gln) amidotransferase subunit B: gatB; aspartyl-tRNA(Asn)/glutamyl-tRNA(Gln) amidotransferase subunit C: gatC.
* Glycine => Glycyl-tRNA(Gly). ATP + Glycine + tRNA(Gly) <=> AMP + Diphosphate + Glycyl-tRNA(Gly) (R03654, EC 6.1.1.14). Catalysed by glycyl-tRNA synthetase: QPC17_03470.
* L-Histidine => L-Histidyl-tRNA(His). ATP + L-Histidine + tRNA(His) <=> AMP + Diphosphate + L-Histidyl-tRNA(His) (R03655, EC 6.1.1.21). Catalysed by histidyl-tRNA synthetase: hisS (QPC17_04115).
* L-Isoleucine => L-Isoleucyl-tRNA(Ile). ATP + L-Isoleucine + tRNA(Ile) <=> AMP + Diphosphate + L-Isoleucyl-tRNA(Ile) (R03656, EC 6.1.1.5). Catalysed by isoleucyl-tRNA synthetase: ileS (QPC17_02865).
* L-Leucine => L-Leucyl-tRNA. ATP + L-Leucine + tRNA(Leu) <=> AMP + Diphosphate + L-Leucyl-tRNA (R03657, EC 6.1.1.4). Catalysed by leucyl-tRNA synthetase: leuS (QPC17_05265).
* L-Lysine => L-Lysyl-tRNA. ATP + L-Lysine + tRNA(Lys) <=> AMP + Diphosphate + L-Lysyl-tRNA (R03658, EC 6.1.1.6). Catalysed by lysyl-tRNA synthetase, class II: lysX (QPC17_00795), lysS (QPC17_07260).
* L-Methionine => L-Methionyl-tRNA. ATP + L-Methionine + tRNA(Met) <=> AMP + Diphosphate + L-Methionyl-tRNA (R03659, EC 6.1.1.10). Catalysed by methionyl-tRNA synthetase: metG (QPC17_00910).
* L-Methionyl-tRNA + 10-Formyltetrahydrofolate <=> Tetrahydrofolate + N-Formylmethionyl-tRNA (R03940, EC 2.1.2.9). Catalysed by methionyl-tRNA formyltransferase: fmt (QPC17_04270).
* L-Phenylalanine => L-Phenylalanyl-tRNA(Phe). ATP + L-Phenylalanine + tRNA(Phe) <=> AMP + Diphosphate + L-Phenylalanyl-tRNA(Phe) (R03660, EC 6.1.1.20). Catalysed by phenylalanyl-tRNA synthetase alpha chain: pheS (QPC17_05015); phenylalanyl-tRNA synthetase beta chain: pheT (QPC17_05010).
* L-Serine => L-Seryl-tRNA(Ser). ATP + L-Serine + tRNA(Ser) <=> AMP + Diphosphate + L-Seryl-tRNA(Ser) (R03662, EC 6.1.1.11). Catalysed by seryl-tRNA synthetase: serS (QPC17_08535).
* L-Threonine => L-Threonyl-tRNA(Thr). ATP + L-Threonine + tRNA(Thr) <=> AMP + Diphosphate + L-Threonyl-tRNA(Thr) (R03663, EC 6.1.1.3). Catalysed by threonyl-tRNA synthetase: thrS (QPC17_04025).
* L-Tryptophan => L-Tryptophanyl-tRNA(Trp). ATP + L-Tryptophan + tRNA(Trp) <=> AMP + Diphosphate + L-Tryptophanyl-tRNA(Trp) (R03664, EC 6.1.1.2). Catalysed by tryptophanyl-tRNA synthetase: trpS (QPC17_06570).
* L-Valine => L-Valyl-tRNA(Val). ATP + L-Valine + tRNA(Val) <=> AMP + Diphosphate + L-Valyl-tRNA(Val) (R03665, EC 6.1.1.9). Catalysed by valyl-tRNA synthetase: valS (QPC17_02835).
* L-Aspartate => L-Aspartyl-tRNA(Asp). tRNA(Asp) + L-Aspartate + ATP <=> L-Aspartyl-tRNA(Asp) + Diphosphate + AMP (R05577, EC 6.1.1.12). Catalysed by aspartyl-tRNA synthetase: aspS (QPC17_04140).
* L-Glutamate => L-Glutamyl-tRNA(Glu). tRNA(Glu) + L-Glutamate + ATP <=> L-Glutamyl-tRNA(Glu) + Diphosphate + AMP (R05578, EC 6.1.1.17). Catalysed by glutamyl-tRNA synthetase: gltX (QPC17_05755), gluQRS (QPC17_07885).
* L-Serine => L-Seryl-tRNA(Sec). ATP + L-Serine + tRNA(Sec) <=> AMP + Diphosphate + L-Seryl-tRNA(Sec) (R08218, EC 6.1.1.11). Catalysed by seryl-tRNA synthetase: serS.

Other genes on the map
* QPC17_06280: tRNA-Arg [K14219]
* QPC17_07710: tRNA-Asp [K14221]
* QPC17_03990: tRNA-Cys [K14222]
* QPC17_07705: tRNA-Glu [K14224]
